Glycolysis in Coccomyxa subellipsoidea C-169

Class: Carbohydrate degradation. Proteins placed by automatic annotation (unreviewed entries).

Sub-pathway: D-glyceraldehyde 3-phosphate and glycerone phosphate from D-glucose
Step 1 of 4: hexokinase (EC 2.7.1.1). Genes: COCSUDRAFT_24901 (I0YRS5), COCSUDRAFT_35244 (I0Z840)
  a D-hexose + ATP = a D-hexose 6-phosphate + ADP + H(+) [RHEA:22740]
  D-fructose + ATP = D-fructose 6-phosphate + ADP + H(+) [RHEA:16125]
Step 2 of 4: glucose-6-phosphate isomerase (EC 5.3.1.9). Genes: pgi (COCSUDRAFT_13058, I0Z5K3)
  alpha-D-glucose 6-phosphate = beta-D-fructose 6-phosphate [RHEA:11816]
Step 3 of 4: diphosphate--fructose-6-phosphate 1-phosphotransferase (EC 2.7.1.90). Genes: PFP-BETA (COCSUDRAFT_34877, I0ZA96)
  beta-D-fructose 6-phosphate + diphosphate = beta-D-fructose 1,6-bisphosphate + phosphate + H(+) [RHEA:13613]
Step 3 of 4: 6-phosphofructokinase (EC 2.7.1.11). Genes: COCSUDRAFT_52357 (I0Z792), COCSUDRAFT_11132 (I0ZAU5)
  beta-D-fructose 6-phosphate + ATP = beta-D-fructose 1,6-bisphosphate + ADP + H(+) [RHEA:16109]
Step 4 of 4: fructose-bisphosphate aldolase (EC 4.1.2.13). Genes: COCSUDRAFT_34109 (I0YN66), COCSUDRAFT_29980 (I0YSE8), COCSUDRAFT_52754 (I0Z355), COCSUDRAFT_11707 (I0Z9E4)
  beta-D-fructose 1,6-bisphosphate = D-glyceraldehyde 3-phosphate + dihydroxyacetone phosphate [RHEA:14729]

Sub-pathway: pyruvate from D-glyceraldehyde 3-phosphate
Step 3 of 5: phosphoglycerate mutase (2,3-diphosphoglycerate-dependent) (EC 5.4.2.11); phosphoglycerate mutase (2,3-diphosphoglycerate-independent) (EC 5.4.2.12). Genes: COCSUDRAFT_66530 (I0YV40), COCSUDRAFT_35522 (I0Z5Z2)
  (2R)-2-phosphoglycerate = (2R)-3-phosphoglycerate [RHEA:15901]
Step 5 of 5: pyruvate kinase (EC 2.7.1.40). Genes: COCSUDRAFT_67234 (I0YQW6), COCSUDRAFT_37338 (I0YT17), COCSUDRAFT_53369 (I0YYQ8), COCSUDRAFT_32937 (I0Z046), COCSUDRAFT_61449 (I0Z3J1)
  pyruvate + ATP = phosphoenolpyruvate + ADP + H(+) [RHEA:18157]

Not placed at a step:
Other members. Genes: COCSUDRAFT_35576 (I0Z6B4)
